Organism: Belliella baltica DSM 15883. Proteins placed by automatic annotation (unreviewed entries).

Sub-pathway: D-glyceraldehyde 3-phosphate and glycerone phosphate from D-glucose
Step 2 of 4: glucose-6-phosphate isomerase (EC 5.3.1.9). Genes: pgi (Belba_2360, I3Z6Q2)
  alpha-D-glucose 6-phosphate = beta-D-fructose 6-phosphate [RHEA:11816]
Step 3 of 4: 6-phosphofructokinase (EC 2.7.1.11). Genes: pfkA (Belba_2616, I3Z7E3), pfkA (Belba_3340, I3Z9C6), pfkA (Belba_3374, I3Z9F9)
  beta-D-fructose 6-phosphate + ATP = beta-D-fructose 1,6-bisphosphate + ADP + H(+) [RHEA:16109]
Step 4 of 4: fructose-bisphosphate aldolase (EC 4.1.2.13). Genes: Belba_3342 (I3Z9C8)
  beta-D-fructose 1,6-bisphosphate = D-glyceraldehyde 3-phosphate + dihydroxyacetone phosphate [RHEA:14729]

Sub-pathway: D-glyceraldehyde 3-phosphate from glycerone phosphate
Step 1 of 1: triose-phosphate isomerase (EC 5.3.1.1). Genes: tpiA (Belba_1070, I3Z391)
  D-glyceraldehyde 3-phosphate = dihydroxyacetone phosphate [RHEA:18585]

Sub-pathway: pyruvate from D-glyceraldehyde 3-phosphate
Step 2 of 5: phosphoglycerate kinase (EC 2.7.2.3). Genes: pgk (Belba_0373, I3Z1B8)
  (2R)-3-phosphoglycerate + ATP = (2R)-3-phospho-glyceroyl phosphate + ADP [RHEA:14801]
Step 3 of 5: phosphoglycerate mutase (2,3-diphosphoglycerate-dependent) (EC 5.4.2.11); phosphoglycerate mutase (2,3-diphosphoglycerate-independent) (EC 5.4.2.12). Genes: gpmI (Belba_1164, I3Z3I1)
  (2R)-2-phosphoglycerate = (2R)-3-phosphoglycerate [RHEA:15901]
Step 4 of 5: phosphopyruvate hydratase (EC 4.2.1.11). Genes: eno (Belba_1739, I3Z523)
  (2R)-2-phosphoglycerate = phosphoenolpyruvate + H2O [RHEA:10164]
Step 5 of 5: pyruvate kinase (EC 2.7.1.40). Genes: Belba_3382 (I3Z9G7)
  pyruvate + ATP = phosphoenolpyruvate + ADP + H(+) [RHEA:18157]

Pathway: glycolysis (carbohydrate degradation) in Belliella baltica DSM 15883.
